A KEGG organism pathway
Organism: Drosophila sechellia (Eukaryotes > Animals > Insects > Diptera)
The steps and any description are KEGG's general ones. This genome's genes are matched to them by orthology.

[Reactions]
- Nicotinate D-ribonucleotide <=> Deamino-NAD+. ATP + Nicotinate D-ribonucleotide <=> Diphosphate + Deamino-NAD+ (R03005, EC 2.7.7.1, 2.7.7.18). Catalysed by nicotinamide mononucleotide adenylyltransferase: Nmnat (6607842).
- Deamino-NAD+ => NAD+. ATP + Deamino-NAD+ + L-Glutamine + H2O <=> AMP + Diphosphate + NAD+ + L-Glutamate (R00257, EC 6.3.5.1). Catalysed by NAD+ synthase (glutamine-hydrolysing): Nadsyn (6618443).
- Nicotinate D-ribonucleotide <=> Nicotinate. Nicotinate D-ribonucleotide + Diphosphate + ADP + Orthophosphate <=> Nicotinate + 5-Phospho-alpha-D-ribose 1-diphosphate + ATP + H2O + H+ (R01724, EC 6.3.4.21). Catalysed by nicotinate phosphoribosyltransferase: Naprt (6613317).
- Nicotinate D-ribonucleotide => Nicotinate D-ribonucleoside. Nicotinate D-ribonucleotide + H2O <=> Nicotinate D-ribonucleoside + Orthophosphate (R03346, EC 3.1.3.5). Catalysed by 5'-nucleotidase: 6608541, Nt5b (6614857); 5'-nucleotidase: veil (6609604), NT5E-2 (6609605), 6609606.
- Nicotinate D-ribonucleoside <=> Nicotinate. Nicotinate D-ribonucleoside + Orthophosphate <=> Nicotinate + alpha-D-Ribose 1-phosphate + H+ (R02295, EC 2.4.2.1). Catalysed by purine-nucleoside phosphorylase: 6610491, 6615762.
- NAD+ => Nicotinamide. NAD+ + H2O <=> Nicotinamide + ADP-ribose (R00102, EC 3.2.2.6). Catalysed by NAD(+) hydrolase SARM1: Sarm (6604813).
- Nicotinamide D-ribonucleotide <=> NAD+. ATP + Nicotinamide D-ribonucleotide <=> Diphosphate + NAD+ (R00137, EC 2.7.7.1, 2.7.7.18). Catalysed by nicotinamide mononucleotide adenylyltransferase: Nmnat.
- NAD+ => NADP+. ATP + NAD+ <=> ADP + NADP+ (R00104, EC 2.7.1.23). Catalysed by NAD+ kinase: Nadk2 (6608285), Nadk1a (6609021), Nadk1b (6609023).
- NAD+ => Nicotinamide. NAD+ + Histone N6-acetyl-L-lysine + H2O <=> Nicotinamide + Histone-L-lysine + O-Acetyl-ADP-ribose + H+ (R10633, EC 2.3.1.286). Catalysed by NAD-dependent protein deacetylase sirtuin 1: Sirt1 (6617804); NAD-dependent protein deacetylase sirtuin 2: 116802593, Sirt2 (6619279); NAD-dependent protein deacetylase/lipoamidase sirtuin 4: Sirt4 (6612384); NAD-dependent protein deacetylase sirtuin 6: Sirt6 (6606969); NAD-dependent protein deacetylase sirtuin 7: Sirt7 (6612647).
- NAD+ => Nicotinamide. NAD+ + Protein N6-acetyl-L-lysine + H2O <=> Nicotinamide + Protein lysine + O-Acetyl-ADP-ribose + H+ (R10634, EC 2.3.1.286). Catalysed by NAD-dependent protein deacetylase sirtuin 1: Sirt1; NAD-dependent protein deacetylase sirtuin 2: 116802593, Sirt2; NAD-dependent protein deacetylase/lipoamidase sirtuin 4: Sirt4; NAD-dependent protein deacetylase sirtuin 6: Sirt6; NAD-dependent protein deacetylase sirtuin 7: Sirt7.
- Nicotinamide D-ribonucleotide => Nicotinamide-beta-riboside. Nicotinamide D-ribonucleotide + H2O <=> Nicotinamide-beta-riboside + Orthophosphate (R02323, EC 3.1.3.5). Catalysed by 5'-nucleotidase: 6608541, Nt5b; 5'-nucleotidase: veil, NT5E-2, 6609606.
- Nicotinamide-beta-riboside <=> Nicotinamide. Nicotinamide-beta-riboside + Orthophosphate <=> Nicotinamide + alpha-D-Ribose 1-phosphate (R02294, EC 2.4.2.1). Catalysed by purine-nucleoside phosphorylase: 6610491, 6615762.

The pathway described above: Nicotinate and nicotinamide metabolism - Drosophila sechellia
KEGG pathway dse00760
Class: Metabolism > Metabolism of cofactors and vitamins
